Oxidative phosphorylation in Sphingomicrobium lutaoense

Class: Energy metabolism. Proteins placed by automatic annotation (unreviewed entries).

Member: cytochrome-c oxidase (EC 7.1.1.9). Genes: FHS50_002044 (A0A839Z5U1)
  4 Fe(II)-[cytochrome c] + O2 + 8 H(+)(in) = 4 Fe(III)-[cytochrome c] + 2 H2O + 4 H(+)(out) [RHEA:11436]
